LPS lipid A biosynthesis in Tenacibaculum holothuriorum

Class: Bacterial outer membrane biogenesis. Proteins placed by automatic annotation (unreviewed entries).

Member: UDP-3-O-(3-hydroxymyristoyl)glucosamine N-acyltransferase (EC 2.3.1.191). Genes: lpxD (WH52_00890, A0A1Y2PFH8)
  a UDP-3-O-[(3R)-3-hydroxyacyl]-alpha-D-glucosamine + a (3R)-hydroxyacyl-[ACP] = a UDP-2-N,3-O-bis[(3R)-3-hydroxyacyl]-alpha-D-glucosamine + holo-[ACP] + H(+) [RHEA:53836]
